Organism: Calamus simplicifolius
Source: MapMan bin assignment (PLAZA 5.0)

Genes assigned to this bin (3):
- CALSI_Maker00003735
- CALSI_Maker00005700
- CALSI_Maker00036661

MapMan bin: Cell cycle organisation > cytokinesis > preprophase microtubule organization > microtubule orientation regulator (CLASP)
Identifier: 13.4.1.4
Parent bin: Cell cycle organisation > cytokinesis > preprophase microtubule organization
